Organism: Pontivivens ytuae MT2928, genome GCF_015679265.1 (Alphaproteobacteria); 10 of 11 orthologous groups of one pathway present.

- PrsA, Phosphoribosylpyrophosphate synthetase (COG0462; EC 2.7.6.1): I0K15_RS08825 (WP_196105067.1, 339 aa)
- HisG, ATP phosphoribosyltransferase (COG0040; EC 2.4.2.17): I0K15_RS08320 (WP_196104979.1, 232 aa)
- HisI2, Phosphoribosyl-ATP pyrophosphohydrolase (COG0140; EC 3.6.1.31): I0K15_RS07405 (WP_196104799.1, 103 aa)
- HisI1, Phosphoribosyl-AMP cyclohydrolase (COG0139; EC 3.5.4.19): I0K15_RS19960 (WP_196103224.1, 120 aa)
- HisA, Phosphoribosylformimino-5-aminoimidazole carboxamide ribonucleotide (ProFAR) isomerase (COG0106; EC 5.3.1.16): I0K15_RS07385 (WP_196104794.1, 240 aa)
- HisF, Imidazole glycerol-phosphate, synthase subunit (COG0107; EC 4.3.2.10): I0K15_RS07400 (WP_196104797.1, 253 aa)
- HisH, Imidazole glycerol-phosphate synthase, glutamine amidotransferase subunit (COG0118; EC 4.3.2.10): I0K15_RS07375 (WP_196104790.1, 211 aa)
- HisB2, Imidazole glycerol-phosphate dehydratase (COG0131; EC 4.2.1.19): I0K15_RS07370 (WP_196104788.1, 195 aa)
- HisB1/GmhB, Histidinol phosphatase, HAD superfamily (COG0241; EC 3.1.3.15): I0K15_RS12435 (WP_196101831.1, 190 aa)
- HisD, Histidinol dehydrogenase (COG0141; EC 1.1.1.23): I0K15_RS16135 (WP_196102511.1, 431 aa), I0K15_RS18095 (WP_196102878.1, 436 aa), I0K15_RS20480 (WP_196103325.1, 433 aa)
Not found in this genome: HIS2 (COG1387)

Pathway or system: Histidine biosynthesis.
